One subsystem of 16bestgem Ectocarpus crouaniorum 2c MALE, a genome-scale metabolic model of Ectocarpus crouaniorum: 4 reactions and 12 genes.

- H2O + selenide + ATP → selenophosphate + phosphate + AMP in the cytosol. ATP:selenide, water phosphotransferase, encoded by (E_crouaniorum_2c_M_contig18_4194_1) or (E_crouaniorum_2c_M_contig18_4404_1).
- an O-phospho-L-seryl-[tRNASec] + selenophosphate + H2O → an L-selenocysteinyl-[tRNAsec] + 2 phosphate in the cytosol. MMPSepSecS, encoded by E_crouaniorum_2c_M_contig9_17640_1.
- a tRNAsec + ATP + L-serine → an L-seryl-[tRNAsec] + diphosphate + AMP in the cytosol. RXN0-2161, encoded by (E_crouaniorum_2c_M_contig24_7387_1 and E_crouaniorum_2c_M_contig9_17518_1) or (E_crouaniorum_2c_M_contig63_15936_1) or (E_crouaniorum_2c_M_contig28_8214_1) or (E_crouaniorum_2c_M_contig3_9118_1 and E_crouaniorum_2c_M_contig3_9119_1) or (E_crouaniorum_2c_M_contig24_7387_1) or (E_crouaniorum_2c_M_contig9_17518_1) or (E_crouaniorum_2c_M_contig18_4242_1) or (E_crouaniorum_2c_M_contig3_9119_1) or (E_crouaniorum_2c_M_contig5_13806_1) or (E_crouaniorum_2c_M_contig3_9118_1).
- an L-seryl-[tRNAsec] + ATP ⇌ an O-phospho-L-seryl-[tRNASec] + ADP + H+ in the cytosol. ATP:L-seryl-tRNASec O-phosphotransferase, encoded by E_crouaniorum_2c_M_contig17_3949_1.

Subsystem: L-selenocysteine biosynthesis II (archaea and eukaryotes)